# Diabetic cardiomyopathy - Bos taurus (cow)
KEGG pathway bta05415
Organism: Bos taurus (cow) (Eukaryotes > Animals > Mammals > Artiodactyla)
The steps and any description are KEGG's general ones. This genome's genes are matched to them by orthology.
Class: Human Diseases > Cardiovascular disease

Diabetic cardiomyopathy has been defined as left ventricular dysfunction that occurs among patients with diabetes mellitus independent of a recognized cause such as coronary artery disease or hypertension. The pathogenesis of diabetic cardiomyopathy broadly involves hyperglycemia, increased circulating fatty acids, and insulin resistance contributing to reactive oxygen species (ROS) generation, mitochondrial dysfunction, impaired calcium metabolism, Renin-Angiotensin System (RAS) activation, and altered substrate metabolism. These effects result in cardiac fibrosis, hypertrophy, cardiomyocyte death, contractile dysfunction, endothelial cell damage and eventually heart failure. In the process of cardiac fibrosis, cardiac fibroblasts are the final effector cell.

Interactions and regulation (reference wiring, genes placed by orthology):
* Key: -> activation, -| inhibition, => induced expression, =| repressed expression, --- binding, -+- dissociation, ..> indirect effect, -/- lost interaction, ... state change.
* UDP-N-acetyl-alpha-D-glucosamine -> CAMK2G group (CAMK2G, CAMK2B, CAMK2A, CAMK2D); TNNI3; PLN
* UDP-N-acetyl-alpha-D-glucosamine -| SP1
* CAMK2G group -> RYR2
* SP1 -> ATP2A3/ATP2A1/ATP2A2 (indirect effect)
* PRKCB -> NFKB1/RELA (indirect effect)
* NFKB1/RELA => MMP2/MMP9; COL1A1/COL1A2/COL3A1; TGFB1/TGFB2/TGFB3
* NFKB1/RELA -> AGT; REN; CMA1B/CMA1A (indirect effect)
* [Protein]-N(epsilon)-(carboxymethyl)lysine/[Protein]-N(epsilon)-(carboxyethyl)lysine/[Protein]-pyrraline -> NFKB1/RELA (indirect effect)
* [Protein]-N(epsilon)-(carboxymethyl)lysine/[Protein]-N(epsilon)-(carboxyethyl)lysine/[Protein]-pyrraline -> AGER
* AGER -> MAPK12 group (MAPK12, MAPK14, MAPK13, MAPK11); the complex of CYBB + CYBA + NCF1 + NCF2 + RAC1/RAC2 + NCF4; NFKB1/RELA; MAPK9/MAPK10/MAPK8 (indirect effect)
* REN -> Angiotensin I
* Hydrogen peroxide/Superoxide -> NFKB1/RELA (indirect effect)
* CMA1B/CMA1A -> Angiotensin II
* AGTR1 -> the complex of CYBB + CYBA + NCF1 + NCF2 + RAC1/RAC2 + NCF4 (indirect effect)
* Fatty acid -> PPARA
* PPARA => CPT1B; PDK4/PDK3/PDK2; CD36/518526 [CD36]
* INS -> INSR
* INSR -> IRS1 (phosphorylation)
* IRS1 -/- PIK3CA group (PIK3CA, PIK3CD, PIK3CB, PIK3CG, PIK3R1, PIK3R2, PIK3R3, PIK3R5)
* PIK3CA group -/- Phosphatidylinositol-3,4,5-trisphosphate
* Phosphatidylinositol-3,4,5-trisphosphate -> AKT3/AKT1/AKT2
* AKT3/AKT1/AKT2 -> MTOR (indirect effect)
* AKT3/AKT1/AKT2 -> TBC1D4 (phosphorylation)
* AKT3/AKT1/AKT2 -/- GSK3B
* GSK3B -| GYS2/GYS1 (phosphorylation)
* GYS2/GYS1 -> Starch
* PTEN -| Phosphatidylinositol-3,4,5-trisphosphate (dephosphorylation)
* N-Acylsphingosine -> PRKCA/PRKCD; PTPA; PPP1CC/PPP1CA/PPP1CB; CTSD; PRKCZ
* PRKCA/PRKCD -| IRS1 (phosphorylation)
* PDK4/PDK3/PDK2 -| PDHA1/PDHA2/PDHB
* Hydrogen peroxide -> VDAC1 group (VDAC1, VDAC2, VDAC3, SLC25A4, SLC25A5, SLC25A6, SLC25A31, PPIF, 132344463 [SLC25A4S], 787122 [SLC25A4S])
* Hydrogen peroxide/Superoxide -> PRKCA/PRKCB/PRKCG (indirect effect)
* PRKCA/PRKCB/PRKCG -| NOS3 (indirect effect)
* NOS3 -> Nitric oxide
* UDP-N-acetyl-alpha-D-glucosamine -| NOS3
* PARP1 -| GAPDH/616200 [GAPDH]
* TGFB1/TGFB2/TGFB3 -> TGFBR1/TGFBR2
* TGFBR1/TGFBR2 -> SMAD2/SMAD3
* SMAD2/SMAD3 => TGFB1/TGFB2/TGFB3; COL1A1/COL1A2/COL3A1; MMP2/MMP9
* ACE3/ACE -> Angiotensin II
* Angiotensin II -> AGTR1
* AGTR1 -> PLCB4 group (PLCB4, PLCB1, PLCB2, PLCB3) (indirect effect)
* D-Glucose -> PRKCB (indirect effect)
* PRKCB -> TGFB1/TGFB2/TGFB3; COL1A1/COL1A2/COL3A1; MMP2/MMP9 (indirect effect)
* Diacylglycerol -> PLCB4 group; PRKCB
* D-Glucose -| G6PD (indirect effect)
* G6PD -/- NADPH
* GSR/784358 [GSR] -/- Glutathione

Genes:
* G6PD (281179): glucose-6-phosphate 1-dehydrogenase [K00036; EC 1.1.1.49, 1.1.1.363]
* GAPDH (281181): glyceraldehyde-3-phosphate dehydrogenase [K00134; EC 1.2.1.12]
* 616200: glyceraldehyde-3-phosphate dehydrogenase [K00134; EC 1.2.1.12]
* PDHA1 (407109): pyruvate dehydrogenase E1 component subunit alpha, somatic form, mitochondrial precursor [K00161; EC 1.2.4.1]
* PDHA2 (768012): pyruvate dehydrogenase E1 component subunit alpha, testis-specific form, mitochondrial [K00161; EC 1.2.4.1]
* PDHB (613610): pyruvate dehydrogenase E1 component subunit beta, mitochondrial precursor [K00162; EC 1.2.4.1]
* SDHA (281480): succinate dehydrogenase [ubiquinone] flavoprotein subunit, mitochondrial precursor [K00234; EC 1.3.5.1]
* SDHB (286840): succinate dehydrogenase [ubiquinone] iron-sulfur subunit, mitochondrial precursor [K00235; EC 1.3.5.1]
* SDHC (327696): succinate dehydrogenase cytochrome b560 subunit, mitochondrial precursor [K00236]
* SDHD (281481): succinate dehydrogenase [ubiquinone] cytochrome b small subunit, mitochondrial precursor [K00237]
* GSR (506406): glutathione reductase, mitochondrial [K00383; EC 1.8.1.7]
* 784358: LOW QUALITY PROTEIN: glutathione reductase-like [K00383; EC 1.8.1.7]
* UQCRFS1 (287020): cytochrome b-c1 complex subunit Rieske, mitochondrial precursor [K00411; EC 7.1.1.8]
* CYTB (3283889): cytochrome b [K00412]
* CYC1 (512500): cytochrome c1, heme protein, mitochondrial [K00413]
* UQCRC1 (282393): cytochrome b-c1 complex subunit 1, mitochondrial precursor [K00414]
* UQCRC2 (282394): cytochrome b-c1 complex subunit 2, mitochondrial [K00415]
* UQCRH (613899): cytochrome b-c1 complex subunit 6, mitochondrial [K00416]
* 100297222: ubiquinol-cytochrome c reductase subunit 7 [K00417]
* UQCRB (616871): cytochrome b-c1 complex subunit 7 [K00417]
* UQCRQ (286885): cytochrome b-c1 complex subunit 8 [K00418]
* UQCR10 (616109): cytochrome b-c1 complex subunit 9 [K00419]
* UQCR11 (281570): cytochrome b-c1 complex subunit 10 [K00420]
* GYS2 (537451): glycogen [starch] synthase, liver [K00693; EC 2.4.1.11]
* GYS1 (786335): glycogen [starch] synthase, muscle [K00693; EC 2.4.1.11]
* GFPT1 (281779): glutamine--fructose-6-phosphate aminotransferase [isomerizing] 1 [K00820; EC 2.6.1.16]
* GFPT2 (530101): glutamine--fructose-6-phosphate aminotransferase [isomerizing] 2 [K00820; EC 2.6.1.16]
* PDK4 (507367): pyruvate dehydrogenase kinase 4 [K00898; EC 2.7.11.2]
* PDK3 (510841): pyruvate dehydrogenase kinase 3 [K00898; EC 2.7.11.2]
* PDK2 (524075): pyruvate dehydrogenase kinase, isozyme 2 isoform 2 [K00898; EC 2.7.11.2]
* PIK3CA (282306): phosphatidylinositol 4,5-bisphosphate 3-kinase catalytic subunit alpha isoform [K00922; EC 2.7.1.153]
* PIK3CD (504531): phosphatidylinositol 4,5-bisphosphate 3-kinase catalytic subunit delta isoform [K00922; EC 2.7.1.153]
* PIK3CB (517948): phosphatidylinositol 4,5-bisphosphate 3-kinase catalytic subunit beta isoform [K00922; EC 2.7.1.153]
* PIK3CG (530001): phosphatidylinositol 4,5-bisphosphate 3-kinase catalytic subunit gamma isoform [K00922; EC 2.7.1.153]
* PTEN (540786): phosphatidylinositol 3,4,5-trisphosphate 3-phosphatase and dual-specificity protein phosphatase PTEN [K01110; EC 3.1.3.16, 3.1.3.48, 3.1.3.67]
* ACE3 (100295485): angiotensin-converting enzyme-like protein Ace3 isoform X1 [K01283; EC 3.4.15.1]
* ACE (509484): angiotensin-converting enzyme precursor [K01283; EC 3.4.15.1]
* CMA1B (100139881): mast cell protease 2 [K01329; EC 3.4.21.39]
* CMA1A (540321): mast cell protease 2 [K01329; EC 3.4.21.39]
* CTSD (282883): cathepsin D precursor [K01379; EC 3.4.23.5]
* REN (280909): renin precursor [K01380; EC 3.4.23.15]
* MMP2 (282872): 72 kDa type IV collagenase precursor [K01398; EC 3.4.24.24]
* MMP9 (282871): matrix metalloproteinase-9 precursor [K01403; EC 3.4.24.35]
* ATP8 (3283881): ATP synthase F0 subunit 8 [K02125]
* ATP6 (3283882): ATP synthase F0 subunit 6 [K02126]
* ATP5PB (282701): ATP synthase F(0) complex subunit B1, mitochondrial precursor [K02127]
* 788745: F-type H+-transporting ATPase subunit b [K02127]
* 101906916: F-type H+-transporting ATPase subunit c [K02128]
* ATP5MC2 (337887): ATP synthase F(0) complex subunit C2, mitochondrial precursor [K02128]
* ATP5MC1 (338053): ATP synthase F(0) complex subunit C1, mitochondrial precursor [K02128]
* ATP5MC3 (540176): ATP synthase F(0) complex subunit C3, mitochondrial precursor [K02128]
* ATP5PF (282690): ATP synthase-coupling factor 6, mitochondrial precursor [K02131]
* ATP5F1A (282578): ATP synthase subunit alpha, mitochondrial precursor [K02132]
* 512953: F-type H+-transporting ATPase subunit alpha [K02132]
* ATP5F1B (327675): ATP synthase subunit beta, mitochondrial precursor [K02133; EC 7.1.2.2]
* ATP5F1D (338081): ATP synthase subunit delta, mitochondrial precursor [K02134]
* 132343467: F-type H+-transporting ATPase subunit epsilon [K02135]
* 132345003: F-type H+-transporting ATPase subunit epsilon [K02135]
* ATP5F1E (617230): ATP synthase subunit epsilon, mitochondrial [K02135]
* ATP synthase subunit epsilon (782270): K02135 F-type H+-transporting ATPase subunit epsilon [K02135]
* ATP5F1C (327668): ATP synthase subunit gamma, mitochondrial precursor [K02136]
* ATP synthase subunit gamma (783991): K02136 F-type H+-transporting ATPase subunit gamma [K02136]
* ATP5PO (281640): ATP synthase subunit O, mitochondrial precursor [K02137]
* ATP5PD (282710): ATP synthase subunit d, mitochondrial [K02138]
* COX1 (3283879): cytochrome c oxidase subunit I [K02256; EC 7.1.1.9]
* COX2 (3283880): cytochrome c oxidase subunit II [K02261]
* COX3 (3283883): cytochrome c oxidase subunit III [K02262]
* COX4I1 (281090): cytochrome c oxidase subunit 4 isoform 1, mitochondrial precursor [K02263]
* COX4I2 (618339): cytochrome c oxidase subunit 4 isoform 2, mitochondrial [K02263]
* COX5A (444878): cytochrome c oxidase subunit 5A, mitochondrial precursor [K02264]
* COX5B (287012): cytochrome c oxidase subunit 5B, mitochondrial precursor [K02265]
* 101902002: cytochrome c oxidase subunit 6a [K02266]
* COX6A1 (282199): cytochrome c oxidase subunit 6A1, mitochondrial precursor [K02266]
* COX6A2 (282200): cytochrome c oxidase subunit 6A2, mitochondrial precursor [K02266]
* COX6B1 (100270792): cytochrome c oxidase subunit 6B1 [K02267]
* COX6B2 (503554): cytochrome c oxidase subunit 6B2 [K02267]
* 132342342: cytochrome c oxidase subunit 6c [K02268]
* 132344161: cytochrome c oxidase subunit 6c [K02268]
* 132345058: cytochrome c oxidase subunit 6c [K02268]
* COX6C (614700): cytochrome c oxidase subunit 6C [K02268]
* 782486: cytochrome c oxidase subunit 6c [K02268]
* 132343845: cytochrome c oxidase subunit 7a [K02270]
* 132343906: cytochrome c oxidase subunit 7a [K02270]
* 132346172: cytochrome c oxidase subunit 7a [K02270]
* COX7A2 (327688): cytochrome c oxidase subunit 7A2, mitochondrial precursor [K02270]
* COX7A1 (338086): cytochrome c oxidase subunit 7A1, mitochondrial precursor [K02270]
* COX7A2L (540225): cytochrome c oxidase subunit 7A-related protein, mitochondrial precursor [K02270]
* COX7B (100300550): cytochrome c oxidase subunit 7B, mitochondrial precursor [K02271]
* COX7B2 (767916): cytochrome c oxidase subunit 7B2, mitochondrial [K02271]
* 101902937: cytochrome c oxidase subunit 7c [K02272]
* 101903567: cytochrome c oxidase subunit 7c [K02272]
* 101905997: cytochrome c oxidase subunit 7c [K02272]
* 101906743: cytochrome c oxidase subunit 7c [K02272]
* 112447079: cytochrome c oxidase subunit 7c [K02272]
* COX7C (327718): cytochrome c oxidase subunit 7C, mitochondrial [K02272]
* COX8A (281091): cytochrome c oxidase subunit 8A, mitochondrial precursor [K02273]
* COX8B (615757): cytochrome c oxidase subunit 8B, mitochondrial precursor [K02273]
* 783202: cytochrome c oxidase subunit 8 [K02273]
* NFKB1 (616115): nuclear factor NF-kappa-B p105 subunit [K02580]
* PIK3R1 (282307): phosphatidylinositol 3-kinase regulatory subunit alpha [K02649]
* PIK3R2 (282308): phosphatidylinositol 3-kinase regulatory subunit beta [K02649]
* PIK3R3 (286865): phosphatidylinositol 3-kinase regulatory subunit gamma [K02649]
* PIK3R5 (614838): phosphoinositide 3-kinase regulatory subunit 5 isoform X3 [K02649]
* PRKCA (282001): protein kinase C alpha type [K02677; EC 2.7.11.13]
* GSK3B (790875): glycogen synthase kinase-3 beta [K03083; EC 2.7.11.26]
* ND1 (3283877): NADH dehydrogenase subunit 1 [K03878; EC 7.1.1.2]
* ND2 (3283878): NADH dehydrogenase subunit 2 [K03879; EC 7.1.1.2]
* ND3 (3283884): NADH dehydrogenase subunit 3 [K03880; EC 7.1.1.2]
* ND4 (3283886): NADH dehydrogenase subunit 4 [K03881; EC 7.1.1.2]
* ND4L (3283885): NADH dehydrogenase subunit 4L [K03882; EC 7.1.1.2]
* ND5 (3283887): NADH dehydrogenase subunit 5 [K03883; EC 7.1.1.2]
* ND6 (3283888): NADH dehydrogenase subunit 6 [K03884; EC 7.1.1.2]
* NDUFS1 (288380): NADH-ubiquinone oxidoreductase 75 kDa subunit, mitochondrial precursor [K03934; EC 7.1.1.2]
* NDUFS2 (327697): NADH dehydrogenase [ubiquinone] iron-sulfur protein 2, mitochondrial precursor [K03935; EC 7.1.1.2]
* NDUFS3 (287327): NADH dehydrogenase [ubiquinone] iron-sulfur protein 3, mitochondrial precursor [K03936; EC 7.1.1.2]
* NDUFS4 (327680): NADH dehydrogenase [ubiquinone] iron-sulfur protein 4, mitochondrial precursor [K03937]
* NDUFS5 (338057): NADH dehydrogenase [ubiquinone] iron-sulfur protein 5 [K03938]
* NDUFS6 (327691): NADH dehydrogenase [ubiquinone] iron-sulfur protein 6, mitochondrial precursor [K03939]
* NDUFS7 (338079): NADH dehydrogenase [ubiquinone] iron-sulfur protein 7, mitochondrial precursor [K03940; EC 7.1.1.2]
* NDUFS8 (287027): NADH dehydrogenase [ubiquinone] iron-sulfur protein 8, mitochondrial [K03941; EC 7.1.1.2]
* NDUFV1 (287014): NADH dehydrogenase [ubiquinone] flavoprotein 1, mitochondrial precursor [K03942; EC 7.1.1.2]
* NDUFV2 (282290): NADH dehydrogenase [ubiquinone] flavoprotein 2, mitochondrial precursor [K03943; EC 7.1.1.2]
* NDUFV3 (327717): NADH dehydrogenase [ubiquinone] flavoprotein 3, mitochondrial precursor [K03944]
* 101904690: NADH dehydrogenase (ubiquinone) 1 alpha subcomplex subunit 1 [K03945]
* NDUFA1 (327673): NADH dehydrogenase [ubiquinone] 1 alpha subcomplex subunit 1 [K03945]
* NDUFA2 (327698): NADH dehydrogenase [ubiquinone] 1 alpha subcomplex subunit 2 [K03946]
* 101906363: NADH dehydrogenase (ubiquinone) 1 alpha subcomplex subunit 3 [K03947]
* NDUFA3 (338064): NADH dehydrogenase [ubiquinone] 1 alpha subcomplex subunit 3 [K03947]
* COXFA4 (327704): cytochrome c oxidase subunit NDUFA4 [K03948]
* COXFA4L2 (613541): NADH dehydrogenase [ubiquinone] 1 alpha subcomplex subunit 4-like 2 [K03948]
* 132346262: NADH dehydrogenase (ubiquinone) 1 alpha subcomplex subunit 5 [K03949]
* NDUFA5 (327714): NADH dehydrogenase [ubiquinone] 1 alpha subcomplex subunit 5 [K03949]
* NDUFA6 (327670): NADH dehydrogenase [ubiquinone] 1 alpha subcomplex subunit 6 [K03950]
* NDUFA7 (338063): NADH dehydrogenase [ubiquinone] 1 alpha subcomplex subunit 7 [K03951]
* NDUFA8 (327710): NADH dehydrogenase [ubiquinone] 1 alpha subcomplex subunit 8 [K03952]
* NDUFA9 (404188): NADH dehydrogenase [ubiquinone] 1 alpha subcomplex subunit 9, mitochondrial precursor [K03953]
* NDUFA10 (338060): NADH dehydrogenase [ubiquinone] 1 alpha subcomplex subunit 10, mitochondrial precursor [K03954]
* NDUFAB1 (327702): acyl carrier protein, mitochondrial precursor [K03955]
* NDUFA11 (326346): NADH dehydrogenase [ubiquinone] 1 alpha subcomplex subunit 11 [K03956]
* NDUFB1 (327690): NADH dehydrogenase [ubiquinone] 1 beta subcomplex subunit 1 [K03957]
* NDUFB2 (327713): NADH dehydrogenase [ubiquinone] 1 beta subcomplex subunit 2, mitochondrial precursor [K03958]
* 101907294: NADH dehydrogenase (ubiquinone) 1 beta subcomplex subunit 3 [K03959]
* NDUFB3 (338073): NADH dehydrogenase [ubiquinone] 1 beta subcomplex subunit 3 [K03959]
* NDUFB4 (327706): NADH dehydrogenase [ubiquinone] 1 beta subcomplex subunit 4 [K03960]
* NDUFB5 (338061): NADH dehydrogenase [ubiquinone] 1 beta subcomplex subunit 5, mitochondrial precursor [K03961]
* NDUFB6 (327665): NADH dehydrogenase [ubiquinone] 1 beta subcomplex subunit 6 [K03962]
* NDUFB7 (338065): NADH dehydrogenase [ubiquinone] 1 beta subcomplex subunit 7 [K03963]
* NDUFB8 (282517): NADH dehydrogenase [ubiquinone] 1 beta subcomplex subunit 8, mitochondrial precursor [K03964]
* NDUFB9 (327660): NADH dehydrogenase [ubiquinone] 1 beta subcomplex subunit 9 [K03965]
* NDUFB10 (327701): NADH dehydrogenase [ubiquinone] 1 beta subcomplex subunit 10 [K03966]
* NDUFC1 (282289): NADH dehydrogenase [ubiquinone] 1 subunit C1, mitochondrial precursor [K03967]
* NDUFC2 (338046): NADH dehydrogenase [ubiquinone] 1 subunit C2 [K03968]
* AGTR1 (281607): type-1 angiotensin II receptor [K04166]
* TGFBR2 (535376): TGF-beta receptor type-2 precursor [K04388; EC 2.7.11.30]
* RAC1 (281440): ras-related C3 botulinum toxin substrate 1 [K04392]
* MAPK9 (534125): mitogen-activated protein kinase 9 [K04440; EC 2.7.11.24]
* MAPK10 (537631): mitogen-activated protein kinase 10 isoform 2 [K04440; EC 2.7.11.24]
* MAPK8 (539941): mitogen-activated protein kinase 8 [K04440; EC 2.7.11.24]
* MAPK12 (512943): mitogen-activated protein kinase 12 [K04441; EC 2.7.11.24]
* MAPK14 (534492): mitogen-activated protein kinase 14 [K04441; EC 2.7.11.24]
* MAPK13 (535327): mitogen-activated protein kinase 13 [K04441; EC 2.7.11.24]
* MAPK11 (618906): mitogen-activated protein kinase 11 [K04441; EC 2.7.11.24]
* AKT3 (100137872): RAC-gamma serine/threonine-protein kinase [K04456; EC 2.7.11.1]
* AKT1 (280991): RAC-alpha serine/threonine-protein kinase [K04456; EC 2.7.11.1]
* AKT2 (534923): RAC-beta serine/threonine-protein kinase [K04456; EC 2.7.11.1]
* SMAD2 (516010): mothers against decapentaplegic homolog 2 [K04500]
* CAMK2G (282162): calcium/calmodulin-dependent protein kinase type II subunit gamma [K04515; EC 2.7.11.17]
* CAMK2B (525416): calcium/calmodulin-dependent protein kinase type II subunit beta [K04515; EC 2.7.11.17]
* CAMK2A (530719): calcium/calmodulin-dependent protein kinase type II subunit alpha [K04515; EC 2.7.11.17]
* CAMK2D (532713): calcium/calmodulin-dependent protein kinase type II subunit delta [K04515; EC 2.7.11.17]
* INS (280829): insulin preproprotein [K04526]
* INSR (408017): insulin receptor isoform X1 [K04527; EC 2.7.10.1]
* TGFBR1 (282382): TGF-beta receptor type-1 precursor [K04674; EC 2.7.11.30]
* SP1 (540741): transcription factor Sp1 [K04684]
* RELA (508233): transcription factor p65 [K04735]
* RYR2 (537376): ryanodine receptor 2 isoform X1 [K04962]
* PLN (100125240): cardiac phospholamban [K05852]
* ATP2A3 (512313): sarcoplasmic/endoplasmic reticulum calcium ATPase 3 [K05853; EC 7.2.2.10]
* ATP2A1 (518117): sarcoplasmic/endoplasmic reticulum calcium ATPase 1 [K05853; EC 7.2.2.10]
* ATP2A2 (540568): sarcoplasmic/endoplasmic reticulum calcium ATPase 2 [K05853; EC 7.2.2.10]
* PLCB4 (281985): 1-phosphatidylinositol 4,5-bisphosphate phosphodiesterase beta-4 [K05858; EC 3.1.4.11]
* PLCB1 (287026): 1-phosphatidylinositol 4,5-bisphosphate phosphodiesterase beta-1 [K05858; EC 3.1.4.11]
* PLCB2 (508888): 1-phosphatidylinositol 4,5-bisphosphate phosphodiesterase beta-2 [K05858; EC 3.1.4.11]
* PLCB3 (515669): 1-phosphatidylinositol 4,5-bisphosphate phosphodiesterase beta-3 [K05858; EC 3.1.4.11]
* VDAC1 (282119): voltage-dependent anion-selective channel protein 1 [K05862]
* 132344463: ADP/ATP translocase 3 [K05863]
* SLC25A4 (282478): ADP/ATP translocase 1 [K05863]
* SLC25A5 (282479): ADP/ATP translocase 2 [K05863]
* SLC25A6 (282480): ADP/ATP translocase 3 [K05863]
* SLC25A31 (541168): ADP/ATP translocase 4 [K05863]
* 787122: ADP/ATP translocase 1 [K05863]
* PRKCD (505708): protein kinase C delta type [K06068; EC 2.7.11.13]
* COL1A1 (282187): collagen alpha-1(I) chain precursor [K06236]
* COL1A2 (282188): collagen alpha-2(I) chain precursor [K06236]
* CD36 (281052): platelet glycoprotein 4 [K06259]
* 518526: platelet glycoprotein 4 [K06259]
* PPP1CC (282318): serine/threonine-protein phosphatase PP1-gamma catalytic subunit [K06269; EC 3.1.3.16]
* PPP1CA (516175): serine/threonine-protein phosphatase PP1-alpha catalytic subunit [K06269; EC 3.1.3.16]
* PPP1CB (538829): serine/threonine-protein phosphatase PP1-beta catalytic subunit [K06269; EC 3.1.3.16]
* SLC2A4 (282359): solute carrier family 2, facilitated glucose transporter member 4 [K07191]
* MTOR (100139219): serine/threonine-protein kinase mTOR [K07203; EC 2.7.11.1]
* PPARA (281992): peroxisome proliferator-activated receptor alpha [K07294]
* SLC2A1 (282356): solute carrier family 2, facilitated glucose transporter member 1 [K07299]
* RAC2 (327671): ras-related C3 botulinum toxin substrate 2 [K07860]
* CYBA (281111): cytochrome b-245 light chain [K08009]
* NCF2 (281346): neutrophil cytosol factor 2 [K08010]
* NCF1 (281345): neutrophil cytosol factor 1 [K08011]
* NCF4 (507859): neutrophil cytosol factor 4 [K08012]
* CPT2 (504502): carnitine O-palmitoyltransferase 2, mitochondrial precursor [K08766; EC 2.3.1.21]
* PPIF (414346): peptidyl-prolyl cis-trans isomerase F, mitochondrial precursor [K09565; EC 5.2.1.8]
* AGT (527114): angiotensinogen precursor [K09821]
* NDUFB11 (404161): NADH dehydrogenase [ubiquinone] 1 beta subcomplex subunit 11, mitochondrial precursor [K11351]
* 101906178: NADH dehydrogenase (ubiquinone) 1 alpha subcomplex subunit 12 [K11352]
* NDUFA12 (281742): NADH dehydrogenase [ubiquinone] 1 alpha subcomplex subunit 12 [K11352]
* NDUFA13 (338084): NADH dehydrogenase [ubiquinone] 1 alpha subcomplex subunit 13 [K11353]
* TNNI3 (511094): troponin I, cardiac muscle [K12044]
* NOS3 (287024): nitric oxide synthase, endothelial [K13242; EC 1.14.13.39]
* TGFB1 (282089): transforming growth factor beta-1 proprotein precursor [K13375]
* TGFB2 (534069): transforming growth factor beta-2 proprotein precursor [K13376]
* TGFB3 (538957): transforming growth factor beta-3 proprotein [K13377]
* VDAC2 (282120): voltage-dependent anion-selective channel protein 2 [K15040]
* VDAC3 (282716): voltage-dependent anion-selective channel protein 3 [K15041]
* IRS1 (538598): insulin receptor substrate 1 [K16172]
* PTPA (514460): serine/threonine-protein phosphatase 2A activator [K17605]
* TBC1D4 (534649): TBC1 domain family member 4 [K17902]
* PRKCZ (286877): protein kinase C zeta type [K18952; EC 2.7.11.13]
* CPT1B (509459): carnitine O-palmitoyltransferase 1, muscle isoform [K19523; EC 2.3.1.21]
* PRKCB (282325): protein kinase C beta type [K19662; EC 2.7.11.13]
* PRKCG (282002): protein kinase C gamma type [K19663; EC 2.7.11.13]
* COL3A1 (510833): collagen type III alpha [K19720]
* AGER (280986): receptor for advanced glycosylation end products [K19722]
* CYBB (281112): cytochrome b-245 heavy chain [K21421; EC 1.-.-.-]
* MPC1L (520682): mitochondrial pyruvate carrier-like protein [K22138]
* MPC1 (767977): mitochondrial pyruvate carrier 1 [K22138]
* MPC2 (616718): mitochondrial pyruvate carrier 2 [K22139]
* SMAD3 (515125): mothers against decapentaplegic homolog 3 [K23605]
* PARP1 (286764): poly [ADP-ribose] polymerase 1 [K24070; EC 2.4.2.30]
